A KEGG organism pathway
Organism: Ostreococcus lucimarinus (Eukaryotes > Plants > Green algae > Mamiellophyceae)
Genes are placed on KEGG's reference pathway by orthology. The organism may not use every step.

[Reaction sequence 1 (genes listed for only part of it)]
(1) 1-Phosphatidyl-D-myo-inositol => (GlcNAc)1 (Ino-P)1. UDP-N-acetyl-D-glucosamine + 1-Phosphatidyl-D-myo-inositol <=> UDP + G00143 (R05916, EC 2.4.1.198). Catalysed by phosphatidylinositol N-acetylglucosaminyltransferase subunit A: OSTLU_49124; phosphatidylinositol N-acetylglucosaminyltransferase subunit C: OSTLU_93333; phosphatidylinositol N-acetylglucosaminyltransferase subunit Q: OSTLU_93396; phosphatidylinositol N-acetylglucosaminyltransferase subunit P: OSTLU_93247.
(2) (GlcNAc)1 (Ino-P)1 => (GlcN)1 (Ino-P)1. G00143 + H2O <=> G00144 + Acetate (R05917, EC 3.5.1.89). Catalysed by N-acetylglucosaminylphosphatidylinositol deacetylase: OSTLU_34729.
(3) (GlcN)1 (Ino-P)1 => (GlcN)1 (Ino(acyl)-P)1. G00144 + Palmitoyl-CoA <=> G00145 + CoA (R05918, EC 2.3.-.-). Catalysed by glucosaminylphosphatidylinositol acyltransferase: OSTLU_15960.
(4) (GlcN)1 (Ino(acyl)-P)1 => (GlcN)1 (Ino(acyl)-P)1 (Man)1. Dolichyl phosphate D-mannose + G00145 <=> Dolichyl phosphate + G00146 (R05919, EC 2.4.1.-). Catalysed by GPI mannosyltransferase 1 subunit M: OSTLU_40166.
(5) (GlcN)1 (Ino(acyl)-P)1 (Man)1 <=> (GlcN)1 (Ino(acyl)-P)1 (Man)2. G00146 + Dolichyl phosphate D-mannose <=> G13128 + Dolichyl phosphate (R12350, EC 2.4.1.-). Catalysed by GPI mannosyltransferase 2: OSTLU_92291.
(6) (GlcN)1 (Ino(acyl)-P)1 (Man)2 <=> (GlcN)1 (Ino(acyl)-P)1 (Man)2 (EtN)1 (P)1. G13128 + Phosphatidylethanolamine <=> G00148 + 1,2-Diacyl-sn-glycerol (R12351, EC 2.7.-.-). Catalysed by GPI ethanolamine phosphate transferase 1: OSTLU_37402.
(7) (GlcN)1 (Ino(acyl)-P)1 (Man)2 (EtN)1 (P)1 => (GlcN)1 (Ino(acyl)-P)1 (Man)3 (EtN)1 (P)1. Dolichyl phosphate D-mannose + G00148 <=> Dolichyl phosphate + G00149 (R05922, EC 2.4.1.-). Catalysed by GPI mannosyltransferase 3: OSTLU_87441.
(8) (GlcN)1 (Ino(acyl)-P)1 (Man)3 (EtN)1 (P)1 => (GlcN)1 (Ino(acyl)-P)1 (Man)3 (EtN)2 (P)2. Phosphatidylethanolamine + G00149 <=> 1,2-Diacyl-sn-glycerol + G13044 (R08107, EC 2.7.-.-). Catalysed by GPI ethanolamine phosphate transferase 3 subunit O: OSTLU_51391.
(9) (GlcN)1 (Ino(acyl)-P)1 (Man)3 (EtN)2 (P)2 => (GlcN)1 (Ino(acyl)-P)1 (Man)3 (EtN)3 (P)3. Reaction R12702. No gene is listed for this step.

[Reaction sequence 2 (genes listed for only part of it)]
(1) C22970 => C22971. C22970 + H2O <=> C22971 + Hexadecanoic acid (R13398, EC 3.-.-.-). Catalysed by GPI inositol-deacylase: OSTLU_29324.
(2) C22971 => C22963. C22971 + H2O <=> C22963 + Ethanolamine phosphate (R13399, EC 3.1.-.-). Catalysed by ethanolamine phosphate phosphodiesterase: OSTLU_87857.
(3) C22963 => C22964. Reaction R13394. No gene is listed for this step.
(4) C22964 => C22965. Reaction R13396. No gene is listed for this step.

[Further reactions]
Dolichyl phosphate D-mannose + (GlcN)1 (Ino(acyl)-P)1 (Man)3 (EtN)1 (P)1 => (GlcN)1 (Ino(acyl)-P)1 (Man)4 (EtN)1 (P)1. Dolichyl phosphate D-mannose + G00149 <=> Dolichyl phosphate + G00140 (R07129, EC 2.4.1.-). Catalysed by GPI mannosyltransferase 4: OSTLU_30560.
(GlcN)1 (Ino(acyl)-P)1 (Man)4 (EtN)1 (P)1 + Phosphatidylethanolamine => (GlcN)1 (Ino(acyl)-P)1 (Man)4 (EtN)2 (P)2. Phosphatidylethanolamine + G00140 <=> 1,2-Diacyl-sn-glycerol + G00141 (R05923, EC 2.7.-.-). Catalysed by GPI ethanolamine phosphate transferase 3 subunit O: OSTLU_51391.
C22972 => Hexadecanoic acid + C22966. C22972 + H2O <=> C22966 + Hexadecanoic acid (R12687, EC 3.-.-.-). Catalysed by GPI inositol-deacylase: OSTLU_29324.

[Other genes on the map]
OSTLU_88181: predicted protein [K05289]
OSTLU_5025: predicted protein [K05290]
OSTLU_28873: predicted protein [K05291]
OSTLU_31718: predicted protein [K05292]
OSTLU_31299: predicted protein [K05293]

This pathway is Glycosylphosphatidylinositol (GPI)-anchor biosynthesis - Ostreococcus lucimarinus.
KEGG pathway olu00563
Class: Metabolism > Glycan biosynthesis and metabolism
